Pinene, camphor and geraniol degradation - Chitinophaga sp. MD30
KEGG pathway chim00907
Organism: Chitinophaga sp. MD30 (Prokaryotes > Bacteria > Bacteroidota > Chitinophaga)
The steps and any description are KEGG's general ones. This genome's genes are matched to them by orthology.
Class: Metabolism > Metabolism of terpenoids and polyketides

## Reactions
  3-Hydroxy-3-(4-methylpent-3-en-1-yl)glutaryl-CoA => 7-Methyl-3-oxo-6-octenoyl-CoA. 3-Hydroxy-3-(4-methylpent-3-en-1-yl)glutaryl-CoA <=> 7-Methyl-3-oxo-6-octenoyl-CoA + Acetate (R08090, EC 4.1.3.4). Catalysed by hydroxymethylglutaryl-CoA lyase: CK934_23770.
  7-Methyl-3-oxo-6-octenoyl-CoA => 5-Methylhex-4-enoyl-CoA. 7-Methyl-3-oxo-6-octenoyl-CoA + CoA <=> 5-Methylhex-4-enoyl-CoA + Acetyl-CoA (R08091, EC 2.3.1.16). Catalysed by acetyl-CoA acyltransferase: CK934_00520, CK934_15450.
  (2E)-5-Methylhexa-2,4-dienoyl-CoA => 3-Hydroxy-5-methylhex-4-enoyl-CoA. (2E)-5-Methylhexa-2,4-dienoyl-CoA + H2O <=> 3-Hydroxy-5-methylhex-4-enoyl-CoA (R08093, EC 4.2.1.17). Catalysed by enoyl-CoA hydratase: CK934_25405.
  5-Methyl-3-oxo-4-hexenoyl-CoA => 3-Methylcrotonyl-CoA. 5-Methyl-3-oxo-4-hexenoyl-CoA + CoA <=> 3-Methylcrotonyl-CoA + Acetyl-CoA (R08095, EC 2.3.1.16). Catalysed by acetyl-CoA acyltransferase: CK934_00520, CK934_15450.
  cis-2-Methyl-5-isopropylhexa-2,5-dienoyl-CoA => 3-Hydroxy-2,6-dimethyl-5-methylene-heptanoyl-CoA. cis-2-Methyl-5-isopropylhexa-2,5-dienoyl-CoA + H2O <=> 3-Hydroxy-2,6-dimethyl-5-methylene-heptanoyl-CoA (R06411, EC 4.2.1.17). Catalysed by enoyl-CoA hydratase: CK934_25405.
  trans-2-Methyl-5-isopropylhexa-2,5-dienoyl-CoA => 3-Hydroxy-2,6-dimethyl-5-methylene-heptanoyl-CoA. trans-2-Methyl-5-isopropylhexa-2,5-dienoyl-CoA + H2O <=> 3-Hydroxy-2,6-dimethyl-5-methylene-heptanoyl-CoA (R06412, EC 4.2.1.17). Catalysed by enoyl-CoA hydratase: CK934_25405.
  Links (R)-(+)-Citronellal and Citronellate. (R)-(+)-Citronellal + NAD+ + H2O <=> Citronellate + NADH + H+ (R08087, EC 1.2.1.-). Catalysed by citronellol/citronellal dehydrogenase: CK934_19585.
  Links (S)-(-)-Citronellal and Citronellate. (S)-(-)-Citronellal + NAD+ + H2O <=> Citronellate + NADH + H+ (R08096, EC 1.2.1.-). Catalysed by citronellol/citronellal dehydrogenase: CK934_19585.
  Links beta-Citronellol and (R)-(+)-Citronellal. beta-Citronellol + NAD+ <=> (R)-(+)-Citronellal + NADH + H+ (R10125, EC 1.1.1.-). Catalysed by citronellol/citronellal dehydrogenase: CK934_19585.
  Links (-)-Citronellol and (S)-(-)-Citronellal. (-)-Citronellol + NAD+ <=> (S)-(-)-Citronellal + NADH + H+ (R10126, EC 1.1.1.-). Catalysed by citronellol/citronellal dehydrogenase: CK934_19585.
